Organism: Prunus yedoensis var. nudiflora. Proteins placed by automatic annotation (unreviewed entries).

Member: tRNA 4-demethylwyosine synthase (AdoMet-dependent) (EC 4.1.3.44). Genes: Pyn_07054 (A0A314Y0Q7), Pyn_36963 (A0A314Y702)
  N(1)-methylguanosine(37) in tRNA(Phe) + pyruvate + S-adenosyl-L-methionine = 4-demethylwyosine(37) in tRNA(Phe) + 5'-deoxyadenosine + L-methionine + CO2 + H2O [RHEA:36347]
Member: tRNA(Phe) 7-[(3-amino-3-carboxypropyl)-4-demethylwyosine(37)-N(4)]-methyltransferase (EC 2.1.1.282); tRNA(Phe) (4-demethylwyosine(37)-C(7)) aminocarboxypropyltransferase (EC 2.5.1.114). Genes: Pyn_23473 (A0A314ZGB9)
  4-demethyl-7-[(3S)-3-amino-3-carboxypropyl]wyosine(37) in tRNA(Phe) + S-adenosyl-L-methionine = 7-[(3S)-3-amino-3-carboxypropyl]wyosine(37) in tRNA(Phe) + S-adenosyl-L-homocysteine + H(+) [RHEA:36635]
  4-demethylwyosine(37) in tRNA(Phe) + S-adenosyl-L-methionine = 4-demethyl-7-[(3S)-3-amino-3-carboxypropyl]wyosine(37) in tRNA(Phe) + S-methyl-5'-thioadenosine + H(+) [RHEA:36355]
Other members. Genes: Pyn_17792 (A0A314YHQ8)

Pathway: wybutosine-tRNA(Phe) biosynthesis (trna modification) in Prunus yedoensis var. nudiflora.
